One subsystem of AGORA2 Merdibacter massiliensis Marseille P3254, a genome-scale metabolic model of Merdibacter massiliensis Marseille P3254, version 2.01: 12 reactions and 16 genes.
Reactions are grouped by the subsystem they have in other AGORA2 strains.

1. Carbamoyl-Phosphate Synthase (Glutamine-Hydrolysing), EC 6.3.5.5
   2 ATP + L-glutamine + H2O + Bicarbonate → 2 ADP + Carbamoyl phosphate + L-glutamate + 2 H+ + phosphate  (cytoplasm)
   Genes: BQ9859_RS08300 and BQ9859_RS08305

2. aspartate carbamoyltransferase, EC 2.1.3.2
   L-aspartate + Carbamoyl phosphate → N-Carbamoyl-L-aspartate + H+ + phosphate  (cytoplasm)
   Genes: BQ9859_RS08315

3. Dihydroorotase, EC 3.5.2.3
   (S)-dihydroorotate + H2O ⇌ N-Carbamoyl-L-aspartate + H+  (cytoplasm)
   Genes: BQ9859_RS08310

4. CTP Synthase (Glutamine), EC 6.3.4.2
   ATP + L-glutamine + H2O + UTP → ADP + CTP + L-glutamate + 2 H+ + phosphate  (cytoplasm)
   Genes: BQ9859_RS08885

5. dihydoorotic acid dehydrogenase (quinone8), EC 1.3.5.2
   (S)-dihydroorotate + Ubiquinone-8 → Orotate + Ubiquinol-8  (cytoplasm)
   Genes: BQ9859_RS08295 and BQ9859_RS08290

6. Orotidine-5-phosphate pyrophosphate phosphoribosyltransferase, EC 2.4.2.10
   Orotate + 5-Phospho-alpha-D-ribose 1-diphosphate → Orotidine 5-phosphate + Diphosphate  (cytoplasm)
   Genes: BQ9859_RS08260

7. Orotidine-5-Phosphate Decarboxylase, EC 4.1.1.23
   H+ + Orotidine 5-phosphate → CO2 + UMP  (cytoplasm)
   Genes: BQ9859_RS08285

8. dihydroorotic acid (menaquinone-8), EC 1.3.5.2
   (S)-dihydroorotate + Menaquinone 8 → Menaquinol 8 + Orotate  (cytoplasm)
   Genes: BQ9859_RS08290 and BQ9859_RS08295

9. Uridine Kinase (ATP:Uridine), EC 2.7.1.213, 2.7.1.48
   ATP + Uridine → ADP + H+ + UMP  (cytoplasm)
   Genes: BQ9859_RS11155

10. uridine kinase (GTP:Uridine), EC 2.7.1.48
   GTP + Uridine → GDP + H+ + UMP  (cytoplasm)
   Genes: BQ9859_RS11155

11. uridine kinase (ITP:Uridine), EC 2.7.1.48
   ITP(3-) + Uridine → H+ + IDP(3-) + UMP  (cytoplasm)
   Genes: BQ9859_RS11155

12. yUMP synthetase, EC 4.2.1.70
   alpha-D-Ribose 5-phosphate + uracil ⇌ H2O + Pseudouridine 5-phosphate  (cytoplasm)
   Genes: (BQ9859_RS00955 and BQ9859_RS00620) or unknown genes and BQ9859_RS10330 and BQ9859_RS02690 and BQ9859_RS04690 and BQ9859_RS10440)

Subsystem: Pyrimidine synthesis